Acetyl-CoA biosynthesis in Duganella fentianensis

Class: Metabolic intermediate biosynthesis. Proteins placed by automatic annotation (unreviewed entries).

Sub-pathway: acetyl-CoA from acetate
Step 1 of 2: acetate kinase (EC 2.7.2.1). Genes: ackA (GTP23_11955, A0A845HX88)
  acetate + ATP = acetyl phosphate + ADP [RHEA:11352]
